Clusters of the STRING functional association network
Organism: Arachis hypogaea
Each line gives the genes, then the name.

Ahy_B10g103395, Ahy_B10g103928, Ahy_B10g104312, Ahy_B10g105095, Ahy_B10g105295, Ahy_B09g099534, Ahy_B09g100202, Ahy_A08g041223, Ahy_B06g081729, Ahy_B06g085184, Ahy_B06g085485, Ahy_B05g074106, Ahy_B05g079166, Ahy_B05g079754, Ahy_B04g069255, Ahy_B04g070655, Ahy_B03g062388, Ahy_B03g063523, Ahy_B02g058675, Ahy_B02g060586, Ahy_B01g052596, Ahy_B01g053365, Ahy_A10g047820, Ahy_A10g048585, Ahy_A09g041785, Ahy_A09g045022, Ahy_A09g045091, Ahy_A06g028189, Ahy_A06g030077, Ahy_A06g030333, Ahy_A04g017560, Ahy_A04g020449, Ahy_A04g021396, Ahy_A03g011973, Ahy_A03g012372, Ahy_A02g009109, Ahy_A01g002574, Ahy_A01g002618, Ahy_A01g004874 -> Iron-sulfur cluster assembly, and Mo-molybdopterin cofactor sulfurase activity
Ahy_B10g103395, Ahy_B10g103928, Ahy_B10g104312, Ahy_B10g105095, Ahy_B10g105295, Ahy_B09g100202, Ahy_A08g041223, Ahy_B06g081729, Ahy_B06g085184, Ahy_B06g085485, Ahy_B05g074106, Ahy_B05g079754, Ahy_B04g069255, Ahy_B04g070655, Ahy_B03g062388, Ahy_B03g063523, Ahy_B02g058675, Ahy_B02g060586, Ahy_B01g052596, Ahy_A10g047820, Ahy_A10g048585, Ahy_A09g041785, Ahy_A09g045022, Ahy_A09g045091, Ahy_A06g028189, Ahy_A06g030077, Ahy_A06g030333, Ahy_A04g017560, Ahy_A04g020449, Ahy_A04g021396, Ahy_A03g011973, Ahy_A03g012372, Ahy_A02g009109 -> Iron-sulfur cluster assembly, and Mo-molybdopterin cofactor sulfurase activity
Ahy_B10g103395, Ahy_B10g103928, Ahy_B10g104312, Ahy_B10g105095, Ahy_B10g105295, Ahy_B09g100202, Ahy_B06g081729, Ahy_B06g085184, Ahy_B06g085485, Ahy_B05g074106, Ahy_B05g079754, Ahy_B04g070655, Ahy_B03g062388, Ahy_B03g063523, Ahy_B02g058675, Ahy_B02g060586, Ahy_A10g047820, Ahy_A09g045022, Ahy_A09g045091, Ahy_A06g030077, Ahy_A06g030333, Ahy_A04g017560, Ahy_A04g020449, Ahy_A04g021396, Ahy_A03g011973, Ahy_A03g012372, Ahy_A02g009109 -> Iron-sulfur cluster assembly, and Electron transport from NADPH to Ferredoxin
Ahy_B10g103395, Ahy_B10g103928, Ahy_B06g085485, Ahy_B05g079754, Ahy_B04g070655, Ahy_B03g063523, Ahy_B02g058675, Ahy_B02g060586, Ahy_A10g047820, Ahy_A09g045091, Ahy_A06g030333, Ahy_A04g017560 -> Iron-sulfur cluster assembly
Ahy_B10g103395, Ahy_B06g085485, Ahy_B05g079754, Ahy_B04g070655, Ahy_B03g063523, Ahy_B02g060586, Ahy_A10g047820 -> Mixed, incl. Cysteine desulfurase activity, and NifU-like N terminal domain
Ahy_B10g103928, Ahy_B02g058675, Ahy_A09g045091, Ahy_A06g030333, Ahy_A04g017560 -> Iron incorporation into metallo-sulfur cluster, and NifU-like N terminal domain
Ahy_B10g104312, Ahy_B10g105095, Ahy_B10g105295, Ahy_B09g100202, Ahy_B06g081729, Ahy_B06g085184, Ahy_B05g074106, Ahy_B03g062388, Ahy_A06g030077, Ahy_A04g020449, Ahy_A03g011973, Ahy_A02g009109 -> Iron-sulfur cluster assembly, and Aminotransferase class V domain
Ahy_B10g104312, Ahy_B10g105295, Ahy_B06g081729, Ahy_B06g085184, Ahy_B05g074106 -> Mixed, incl. SUF system FeS cluster assembly, SufB, and Cysteine desulfurase
Ahy_B09g100202, Ahy_A06g030077, Ahy_A04g020449, Ahy_A03g011973, Ahy_A02g009109 -> Mixed, incl. SUF system FeS cluster assembly, SufB, and Cysteine desulfurase
A0A444WQX4, A0A444WUW5, Ahy_B07g087526, Ahy_B01g051390, Ahy_B01g054068, Ahy_A10g047531, Ahy_A07g032211, Ahy_A05g022075, Ahy_A03g016132 -> Mixed, incl. tRNA threonylcarbamoyladenosine dehydratase, and Rhodanese-like domain-containing protein STR17/STR18/HARC1-like
Ahy_B09g096234, Ahy_B06g080886, Ahy_B02g059782, Ahy_A10g050445, Ahy_A02g008487, Ahy_A01g004869 -> D-cysteine desulfhydrase activity, and Cysteine catabolic process
Ahy_B05g074404, Ahy_B05g076708, Ahy_B04g073725, Ahy_B03g063225, Ahy_B02g058717, Ahy_A09g043061, Ahy_A07g035505, Ahy_A07g035577, Ahy_A05g023597, Ahy_A04g018068, Ahy_A03g011579 -> BolA protein, and Glutaredoxin, PICOT-like
Ahy_B05g074404, Ahy_B04g073725, Ahy_A07g035505, Ahy_A07g035577, Ahy_A05g023597, Ahy_A04g018068 -> BolA protein, and Glutaredoxin, PICOT-like
Ahy_B10g105961, Ahy_B09g099658, Ahy_B08g089679, Ahy_B08g089681, Ahy_B08g090973, Ahy_B07g088353, Ahy_B07g088712, Ahy_B03g068331, Ahy_A10g047282, Ahy_A08g040729, Ahy_A08g040896, MOCS3, Ahy_A07g031492, Ahy_A07g031584, Ahy_A05g022589, Ahy_A04g020524, Ahy_A02g005247, Ahy_A02g006125, Ahy_A02g007386, Ahy_A01g003041 -> Molybdopterin synthase complex, and tRNA wobble position uridine thiolation
Ahy_B10g105961, Ahy_B09g099658, Ahy_B08g089679, Ahy_B08g089681, Ahy_B08g090973, Ahy_B07g088353, Ahy_B07g088712, Ahy_A08g040729, Ahy_A07g031492, Ahy_A07g031584, Ahy_A05g022589, Ahy_A04g020524, Ahy_A02g007386, Ahy_A01g003041 -> Molybdopterin synthase complex, and MoeA, C-terminal, domain IV
Ahy_B09g099658, Ahy_B08g089681, Ahy_B08g090973, Ahy_B07g088353, Ahy_B07g088712, Ahy_A08g040729, Ahy_A05g022589, Ahy_A04g020524 -> Molybdopterin synthase complex, and MoeA, C-terminal, domain IV
A0A444WS43, A0A444WVN9, NBP35, Ahy_B07g087354, Ahy_B06g081704, Ahy_B06g081699, Ahy_B06g081709, Ahy_B06g081712, Ahy_B06g081702, Ahy_B06g081701, Ahy_B06g081710, Ahy_B06g081705, Ahy_B06g083268, Ahy_B05g079363, Ahy_B04g069614, Ahy_B04g071362, Ahy_B04g071361, Ahy_B03g064546, Ahy_B02g058404, NBP35-2, Ahy_A07g032811, Ahy_A07g036209, Ahy_A06g028193, Ahy_A05g022984, Ahy_A05g023096, Ahy_A04g021077, Ahy_A03g013250, Ahy_A03g016178 -> Mixed, incl. Iron hydrogenase, and Mitochondrial ABC transporters
A0A444WS43, A0A444WVN9, NBP35, Ahy_B07g087354, Ahy_B06g081704, Ahy_B06g081699, Ahy_B06g081709, Ahy_B06g081702, Ahy_B06g081710, Ahy_B06g081705, Ahy_B06g083268, Ahy_B05g079363, Ahy_B04g071361, Ahy_B03g064546, Ahy_B02g058404, NBP35-2, Ahy_A07g032811, Ahy_A07g036209, Ahy_A06g028193, Ahy_A05g022984, Ahy_A05g023096, Ahy_A04g021077, Ahy_A03g016178 -> Mixed, incl. ATP-dependent FeS chaperone activity, and Iron hydrogenase
A0A444WS43, A0A444WVN9, NBP35, Ahy_B07g087354, Ahy_B06g081704, Ahy_B06g081699, Ahy_B06g081709, Ahy_B06g081702, Ahy_B06g081705, Ahy_B06g083268, Ahy_B05g079363, Ahy_B04g071361, Ahy_B02g058404, Ahy_A07g032811, Ahy_A07g036209, Ahy_A06g028193, Ahy_A04g021077, Ahy_A03g016178 -> Mixed, incl. Iron hydrogenase, and CIA complex
A0A444WS43, A0A444WVN9, NBP35, Ahy_B06g081704, Ahy_B06g081699, Ahy_B06g081709, Ahy_B06g083268, Ahy_B05g079363, Ahy_A07g036209, Ahy_A06g028193, Ahy_A04g021077, Ahy_A03g016178 -> Mixed, incl. Iron hydrogenase, small subunit, and CIA complex
A0A444WS43, A0A444WVN9, Ahy_B06g081704, Ahy_B06g083268, Ahy_A07g036209, Ahy_A06g028193, Ahy_A04g021077 -> CIA complex, and MIP18 family
A0A444WVQ2, Ahy_B10g101217, Ahy_B10g103670, Ahy_B10g105083, Ahy_B09g095283, Ahy_B09g096744, Ahy_B09g099045, Ahy_B09g099503, Ahy_B08g090687, Ahy_B08g092018, Ahy_B07g087405, Ahy_B07g088938, Ahy_A06g026994, Ahy_B06g080499, Ahy_B05g074705, Ahy_B03g061823, Ahy_B03g063161, Ahy_B03g064103, Ahy_B03g064170, Ahy_B03g064602, Ahy_B03g067569, Ahy_B02g059095, Ahy_B01g055185, Ahy_B01g056228, Ahy_B01g056223, Ahy_A10g047205, Ahy_A10g048014, Ahy_A10g049086, Ahy_A10g050122, Ahy_A10g050848, Ahy_A09g041757, Ahy_A09g045138, Ahy_A08g037888, Ahy_A08g038721, Ahy_A07g031000, Ahy_A07g031162, Ahy_A07g033251, Ahy_A07g033930, Ahy_A07g034894, Ahy_A07g035040, Ahy_A07g035038, Ahy_A06g026995, Ahy_A06g027278, Ahy_A03g012574, Ahy_A03g012627, Ahy_A03g016092, Ahy_A02g005099, Ahy_A02g008171, Ahy_A01g000634, Ahy_A01g001368, Ahy_A01g003364 -> Mixed, incl. Cellular modified amino acid catabolic process, and Metalloexopeptidase activity
A0A444WVQ2, Ahy_B10g101217, Ahy_B10g103670, Ahy_B10g105083, Ahy_B09g095283, Ahy_B09g096744, Ahy_B09g099045, Ahy_B09g099503, Ahy_B08g090687, Ahy_B07g087405, Ahy_B05g074705, Ahy_B03g061823, Ahy_B03g064103, Ahy_B03g064170, Ahy_B03g064602, Ahy_B03g067569, Ahy_B02g059095, Ahy_B01g055185, Ahy_B01g056228, Ahy_B01g056223, Ahy_A10g047205, Ahy_A10g048014, Ahy_A10g049086, Ahy_A10g050122, Ahy_A10g050848, Ahy_A09g041757, Ahy_A09g045138, Ahy_A08g037888, Ahy_A08g038721, Ahy_A07g031162, Ahy_A07g033251, Ahy_A07g033930, Ahy_A07g034894, Ahy_A07g035040, Ahy_A07g035038, Ahy_A06g027278, Ahy_A03g012574, Ahy_A03g012627, Ahy_A03g016092, Ahy_A02g008171, Ahy_A01g000634, Ahy_A01g001368, Ahy_A01g003364 -> Mixed, incl. Cellular modified amino acid catabolic process, and Cytosol aminopeptidase family, catalytic domain
A0A444WVQ2, Ahy_B10g101217, Ahy_B10g103670, Ahy_B10g105083, Ahy_B09g095283, Ahy_B09g096744, Ahy_B08g090687, Ahy_B03g064103, Ahy_B03g064170, Ahy_B03g064602, Ahy_B03g067569, Ahy_B02g059095, Ahy_B01g055185, Ahy_B01g056228, Ahy_A10g047205, Ahy_A10g048014, Ahy_A10g049086, Ahy_A10g050122, Ahy_A10g050848, Ahy_A09g045138, Ahy_A08g037888, Ahy_A08g038721, Ahy_A07g031162, Ahy_A07g034894, Ahy_A07g035040, Ahy_A07g035038, Ahy_A06g027278, Ahy_A03g012574, Ahy_A03g012627, Ahy_A03g016092, Ahy_A02g008171, Ahy_A01g001368, Ahy_A01g003364 -> Mixed, incl. Cellular modified amino acid catabolic process, and Cytosol aminopeptidase family, catalytic domain
Ahy_B09g095283, Ahy_B09g096744, Ahy_B08g090687, Ahy_B03g064103, Ahy_B03g064170, Ahy_B03g064602, Ahy_B01g055185, Ahy_A10g047205, Ahy_A09g045138, Ahy_A08g038721, Ahy_A07g031162, Ahy_A07g034894, Ahy_A07g035040, Ahy_A07g035038, Ahy_A06g027278, Ahy_A03g012627, Ahy_A01g003364 -> Mixed, incl. Glutamate--cysteine ligase, GCS2, and Aminopeptidase N-like , N-terminal domain
Ahy_B09g095283, Ahy_B09g096744, Ahy_B08g090687, Ahy_B03g064170, Ahy_B01g055185, Ahy_A09g045138, Ahy_A07g031162, Ahy_A07g034894, Ahy_A07g035040, Ahy_A06g027278, Ahy_A03g012627 -> Mixed, incl. Peptidase M1, alanyl aminopeptidase, and Cysteine catabolic process
Ahy_B09g095283, Ahy_B09g096744, Ahy_B08g090687, Ahy_A09g045138, Ahy_A06g027278 -> Cysteine catabolic process, and Cystathionine beta-lyase activity
Ahy_B10g105083, Ahy_B03g067569, Ahy_B02g059095, Ahy_A10g048014, Ahy_A10g049086, Ahy_A10g050122, Ahy_A10g050848, Ahy_A08g037888, Ahy_A03g012574, Ahy_A02g008171 -> Glutathione catabolic process, and Glutamate--cysteine ligase, plant-type
Ahy_A10g048014, Ahy_A10g049086, Ahy_A10g050122, Ahy_A10g050848, Ahy_A02g008171 -> Glutathione catabolic process
Ahy_B09g099045, Ahy_B09g099503, Ahy_B07g087405, Ahy_B05g074705, Ahy_B03g061823, Ahy_B01g056223, Ahy_A09g041757, Ahy_A07g033251, Ahy_A07g033930, Ahy_A01g000634 -> Aminopeptidase N-like , N-terminal domain, and Peptidase M28
Ahy_B09g099045, Ahy_B09g099503, Ahy_B07g087405, Ahy_B01g056223, Ahy_A07g033251 -> Aminopeptidase N-like , N-terminal domain, and Peptidase M28 family
Ahy_B05g074705, Ahy_B03g061823, Ahy_A09g041757, Ahy_A07g033930, Ahy_A01g000634 -> Peptidase M28, and Ether hydrolase activity
Ahy_B08g092018, Ahy_B07g088938, Ahy_B06g080499, Ahy_B03g063161, Ahy_A07g031000, Ahy_A02g005099 -> AAA C-terminal domain, and Glutaredoxin-like, plant II
Ahy_B10g101111, Ahy_B10g106545, Ahy_B08g092136, Ahy_B04g073475, Ahy_B02g061362, Ahy_A08g039222, Ahy_A04g017588 -> Mixed, incl. Protein phosphatase 1 binding, and Leucine Rich repeats (2 copies)
Ahy_B10g101190, Ahy_B10g104239, Ahy_B09g098448, Ahy_A08g040918, Ahy_B08g088991, Ahy_B08g090354, Ahy_B08g092244, Ahy_B07g088699, Ahy_B06g080231, Ahy_B06g081161, Ahy_B06g081768, Ahy_B06g082363, Ahy_B06g084826, Ahy_B06g085592, Ahy_B05g079045, Ahy_B04g069350, Ahy_B04g070639, Ahy_B04g071018, PURA, Ahy_B04g072264, Ahy_B03g062644, Ahy_B03g063846, Ahy_B03g064138, Ahy_B03g066258, Ahy_B03g066938, Ahy_B02g059252, Ahy_B02g061329, Ahy_B01g054415, Ahy_B01g054402, Ahy_B01g055905, Ahy_A10g048970, Ahy_A08g038914, Ahy_A08g041243, Ahy_A07g033117, Ahy_A07g034482, Ahy_A07g034811, Ahy_A07g035239, Ahy_A07g037010, Ahy_A06g025928, Ahy_A06g026746, Ahy_A06g026932, Ahy_A06g030464, Ahy_A05g023166, Ahy_A05g024550, Ahy_A03g010976, Ahy_A03g012599, Ahy_A03g014689, Ahy_A03g015870, Ahy_A02g005370, Ahy_A02g005504, Ahy_A02g006598, Ahy_A02g006686, Ahy_A02g008038, Ahy_A01g000818, Ahy_A01g001414, Ahy_A01g002415, Ahy_A01g004665, Ahy_B09g099275 -> Mixed, incl. Purine nucleotide salvage, and Adenylate kinase subfamily
Ahy_B10g101190, Ahy_B09g098448, Ahy_A08g040918, Ahy_B08g088991, Ahy_B08g090354, Ahy_B08g092244, Ahy_B07g088699, Ahy_B06g080231, Ahy_B06g081161, Ahy_B06g081768, Ahy_B06g082363, Ahy_B06g084826, Ahy_B06g085592, Ahy_B05g079045, Ahy_B04g069350, Ahy_B04g070639, Ahy_B04g071018, PURA, Ahy_B04g072264, Ahy_B03g062644, Ahy_B03g063846, Ahy_B03g064138, Ahy_B03g066258, Ahy_B02g059252, Ahy_B02g061329, Ahy_B01g054415, Ahy_B01g054402, Ahy_A10g048970, Ahy_A08g038914, Ahy_A08g041243, Ahy_A07g033117, Ahy_A07g034811, Ahy_A07g035239, Ahy_A06g025928, Ahy_A06g026746, Ahy_A06g026932, Ahy_A06g030464, Ahy_A05g023166, Ahy_A05g024550, Ahy_A03g010976, Ahy_A03g012599, Ahy_A03g014689, Ahy_A03g015870, Ahy_A02g005370, Ahy_A02g005504, Ahy_A02g006598, Ahy_A02g006686, Ahy_A02g008038, Ahy_A01g001414, Ahy_A01g002415, Ahy_A01g004665, Ahy_B09g099275 -> Mixed, incl. Purine nucleotide salvage, and Adenylate kinase subfamily
Ahy_B10g101190, Ahy_A08g040918, Ahy_B08g088991, Ahy_B07g088699, Ahy_B06g080231, Ahy_B06g081161, Ahy_B06g081768, Ahy_B06g082363, Ahy_B06g084826, Ahy_B06g085592, Ahy_B05g079045, Ahy_B04g069350, Ahy_B04g071018, PURA, Ahy_B04g072264, Ahy_B03g062644, Ahy_B03g063846, Ahy_B03g064138, Ahy_B03g066258, Ahy_B02g059252, Ahy_B02g061329, Ahy_B01g054415, Ahy_A10g048970, Ahy_A08g038914, Ahy_A08g041243, Ahy_A07g033117, Ahy_A07g034811, Ahy_A07g035239, Ahy_A06g025928, Ahy_A06g026746, Ahy_A06g026932, Ahy_A06g030464, Ahy_A05g023166, Ahy_A05g024550, Ahy_A03g010976, Ahy_A03g012599, Ahy_A03g014689, Ahy_A03g015870, Ahy_A02g005370, Ahy_A02g005504, Ahy_A02g006598, Ahy_A02g006686, Ahy_A02g008038, Ahy_A01g001414, Ahy_A01g002415, Ahy_A01g004665, Ahy_B09g099275 -> Purine nucleotide salvage, and Adenylate kinase subfamily
Ahy_A08g040918, Ahy_B06g082363, Ahy_B06g084826, Ahy_B06g085592, Ahy_B04g071018, PURA, Ahy_B04g072264, Ahy_B03g062644, Ahy_B03g066258, Ahy_B01g054415, Ahy_A10g048970, Ahy_A07g033117, Ahy_A07g034811, Ahy_A07g035239, Ahy_A06g025928, Ahy_A05g024550, Ahy_A03g010976, Ahy_A03g014689, Ahy_A03g015870, Ahy_A02g005504, Ahy_A02g006598, Ahy_A02g006686, Ahy_A02g008038, Ahy_A01g002415 -> AMP metabolic process, and Adenylate kinase subfamily
Ahy_A08g040918, Ahy_B06g082363, Ahy_B06g084826, Ahy_B06g085592, Ahy_B04g072264, Ahy_B03g066258, Ahy_A10g048970, Ahy_A07g033117, Ahy_A07g034811, Ahy_A07g035239, Ahy_A06g025928, Ahy_A05g024550, Ahy_A03g010976, Ahy_A03g014689, Ahy_A03g015870, Ahy_A02g005504, Ahy_A02g006686, Ahy_A02g008038, Ahy_A01g002415 -> Purine nucleotide salvage, and Adenylate kinase subfamily
Ahy_A08g040918, Ahy_B06g084826, Ahy_A07g033117, Ahy_A07g035239, Ahy_A03g010976, Ahy_A03g014689, Ahy_A03g015870, Ahy_A02g005504, Ahy_A02g008038, Ahy_A01g002415 -> Adenylate kinase subfamily, and AMP salvage
